Organism: Vibrio halioticoli NBRC 102217. Proteins placed by automatic annotation (unreviewed entries).

Sub-pathway: phosphatidylglycerol from CDP-diacylglycerol
Step 2 of 2: phosphatidylglycerophosphatase (EC 3.1.3.27). Genes: pgpA (VHA01S_020_00840, V5FKS2)
  a 1,2-diacyl-sn-glycero-3-phospho-(1'-sn-glycero-3'-phosphate) + H2O = a 1,2-diacyl-sn-glycero-3-phospho-(1'-sn-glycerol) + phosphate [RHEA:33751]

Pathway: phosphatidylglycerol biosynthesis (phospholipid metabolism) in Vibrio halioticoli NBRC 102217.
